Organism: Phaseolus vulgaris
Source: PlantRegMap
Method: promoter scan with the factor's binding motif, no further support

Genes with the motif in their promoter (403):
Phvul.001G028300, Phvul.001G035200, Phvul.001G038500, Phvul.001G039800, Phvul.001G041900, Phvul.001G052300, Phvul.001G056000, Phvul.001G064700, Phvul.001G066100, Phvul.001G071200, Phvul.001G074500, Phvul.001G084400, Phvul.001G086400, Phvul.001G095400, Phvul.001G105900, Phvul.001G108000, Phvul.001G116000, Phvul.001G120900, Phvul.001G122400, Phvul.001G125200, Phvul.001G126900, Phvul.001G134000, Phvul.001G136300, Phvul.001G148300, Phvul.001G160600,
Phvul.001G163700, Phvul.001G181700, Phvul.001G207600, Phvul.001G212300, Phvul.001G238300, Phvul.001G251400, Phvul.001G257700, Phvul.001G264200, Phvul.002G018700, Phvul.002G025200, Phvul.002G038700, Phvul.002G038800, Phvul.002G039200, Phvul.002G044100, Phvul.002G067300, Phvul.002G071500, Phvul.002G076500, Phvul.002G078500, Phvul.002G080000, Phvul.002G093300, Phvul.002G100100, Phvul.002G100700, Phvul.002G101900, Phvul.002G117400, Phvul.002G118200,
Phvul.002G123400, Phvul.002G128400, Phvul.002G142500, Phvul.002G144900, Phvul.002G151900, Phvul.002G161600, Phvul.002G162600, Phvul.002G165200, Phvul.002G174000, Phvul.002G187300, Phvul.002G188000, Phvul.002G201100, Phvul.002G208200, Phvul.002G214200, Phvul.002G221100, Phvul.002G248600, Phvul.002G250600, Phvul.002G255300, Phvul.002G255700, Phvul.002G268100, Phvul.002G288400, Phvul.002G301700, Phvul.002G310600, Phvul.002G314300, Phvul.002G315400,
Phvul.002G331600, Phvul.003G000500, Phvul.003G003100, Phvul.003G011500, Phvul.003G012300, Phvul.003G012500, Phvul.003G014100, Phvul.003G014200, Phvul.003G020800, Phvul.003G021700, Phvul.003G036800, Phvul.003G051900, Phvul.003G057400, Phvul.003G058000, Phvul.003G070900, Phvul.003G076600, Phvul.003G080500, Phvul.003G081600, Phvul.003G086200, Phvul.003G097100, Phvul.003G104400, Phvul.003G105000, Phvul.003G107100, Phvul.003G120800, Phvul.003G126800,
Phvul.003G127600, Phvul.003G129700, Phvul.003G152500, Phvul.003G156200, Phvul.003G176000, Phvul.003G180400, Phvul.003G180500, Phvul.003G181500, Phvul.003G188300, Phvul.003G188600, Phvul.003G198400, Phvul.003G204600, Phvul.003G205900, Phvul.003G206100, Phvul.003G206800, Phvul.003G221200, Phvul.003G227000, Phvul.003G228900, Phvul.003G242000, Phvul.003G252400, Phvul.003G256400, Phvul.003G259400, Phvul.003G268500, Phvul.003G269200, Phvul.003G275600,
Phvul.003G278500, Phvul.004G005800, Phvul.004G008600, Phvul.004G014000, Phvul.004G029700, Phvul.004G033700, Phvul.004G039100, Phvul.004G043300, Phvul.004G043400, Phvul.004G043500, Phvul.004G043600, Phvul.004G048800, Phvul.004G055900, Phvul.004G058100, Phvul.004G069000, Phvul.004G070800, Phvul.004G081900, Phvul.004G087300, Phvul.004G100300, Phvul.004G106900, Phvul.004G119800, Phvul.004G120300, Phvul.004G134300, Phvul.004G138600, Phvul.004G143900,
Phvul.004G147600, Phvul.004G150800, Phvul.004G156800, Phvul.004G168700, Phvul.005G004900, Phvul.005G008600, Phvul.005G016100, Phvul.005G018000, Phvul.005G021400, Phvul.005G023100, Phvul.005G027400, Phvul.005G045700, Phvul.005G046000, Phvul.005G059000, Phvul.005G068300, Phvul.005G073100, Phvul.005G077500, Phvul.005G078200, Phvul.005G079100, Phvul.005G099000, Phvul.005G101200, Phvul.005G101700, Phvul.005G109300, Phvul.005G118200, Phvul.005G132600,
Phvul.005G144800, Phvul.005G145500, Phvul.005G146200, Phvul.005G150700, Phvul.005G153200, Phvul.005G177700, Phvul.005G184400, Phvul.006G000300, Phvul.006G004100, Phvul.006G006300, Phvul.006G019300, Phvul.006G030100, Phvul.006G030300, Phvul.006G037300, Phvul.006G041200, Phvul.006G044200, Phvul.006G044300, Phvul.006G046800, Phvul.006G047900, Phvul.006G060800, Phvul.006G066800, Phvul.006G067100, Phvul.006G068700, Phvul.006G080500, Phvul.006G082000,
Phvul.006G083800, Phvul.006G086200, Phvul.006G094100, Phvul.006G095100, Phvul.006G113600, Phvul.006G133400, Phvul.006G136600, Phvul.006G140200, Phvul.006G147600, Phvul.006G155500, Phvul.006G156700, Phvul.006G164000, Phvul.006G172000, Phvul.006G172400, Phvul.006G173100, Phvul.006G176200, Phvul.006G187700, Phvul.006G191900, Phvul.006G199600, Phvul.006G205500, Phvul.006G208100, Phvul.006G209100, Phvul.006G211300, Phvul.007G002100, Phvul.007G014300,
Phvul.007G017000, Phvul.007G019300, Phvul.007G029400, Phvul.007G030300, Phvul.007G036700, Phvul.007G048100, Phvul.007G049100, Phvul.007G051400, Phvul.007G058700, Phvul.007G058900, Phvul.007G065900, Phvul.007G071400, Phvul.007G078500, Phvul.007G084000, Phvul.007G093100, Phvul.007G093900, Phvul.007G126100, Phvul.007G136100, Phvul.007G159500, Phvul.007G161100, Phvul.007G166100, Phvul.007G167000, Phvul.007G171100, Phvul.007G201900, Phvul.007G202000,
Phvul.007G204600, Phvul.007G205900, Phvul.007G208900, Phvul.007G227700, Phvul.007G245800, Phvul.007G251800, Phvul.007G254700, Phvul.007G263800, Phvul.007G266200, Phvul.007G266600, Phvul.007G266900, Phvul.007G267300, Phvul.007G277600, Phvul.008G006400, Phvul.008G007800, Phvul.008G008000, Phvul.008G013600, Phvul.008G014600, Phvul.008G014700, Phvul.008G016800, Phvul.008G020900, Phvul.008G029200, Phvul.008G033200, Phvul.008G036900, Phvul.008G040800,
Phvul.008G042900, Phvul.008G044500, Phvul.008G060800, Phvul.008G065400, Phvul.008G066700, Phvul.008G074100, Phvul.008G077700, Phvul.008G077800, Phvul.008G086900, Phvul.008G088300, Phvul.008G088400, Phvul.008G101300, Phvul.008G108000, Phvul.008G124600, Phvul.008G126800, Phvul.008G127700, Phvul.008G135100, Phvul.008G135300, Phvul.008G152800, Phvul.008G157800, Phvul.008G164800, Phvul.008G165700, Phvul.008G167700, Phvul.008G171300, Phvul.008G171400,
Phvul.008G183200, Phvul.008G218100, Phvul.008G229600, Phvul.008G230300, Phvul.008G231400, Phvul.008G238400, Phvul.008G240900, Phvul.008G263900, Phvul.008G264100, Phvul.008G267000, Phvul.008G269200, Phvul.008G277000, Phvul.008G281200, Phvul.008G287200, Phvul.008G291700, Phvul.009G002400, Phvul.009G012300, Phvul.009G014400, Phvul.009G017700, Phvul.009G019600, Phvul.009G022100, Phvul.009G022200, Phvul.009G045000, Phvul.009G058400, Phvul.009G060300,
Phvul.009G062000, Phvul.009G070800, Phvul.009G070900, Phvul.009G072800, Phvul.009G081200, Phvul.009G120900, Phvul.009G129400, Phvul.009G133500, Phvul.009G137900, Phvul.009G156900, Phvul.009G176700, Phvul.009G187500, Phvul.009G203400, Phvul.009G212500, Phvul.009G215300, Phvul.009G227000, Phvul.010G003100, Phvul.010G011400, Phvul.010G014300, Phvul.010G016800, Phvul.010G018400, Phvul.010G023800, Phvul.010G026300, Phvul.010G028200, Phvul.010G028800,
Phvul.010G029400, Phvul.010G037400, Phvul.010G041200, Phvul.010G063100, Phvul.010G063800, Phvul.010G069000, Phvul.010G082800, Phvul.010G105100, Phvul.010G110800, Phvul.010G129600, Phvul.010G138000, Phvul.010G138500, Phvul.010G140000, Phvul.010G145000, Phvul.010G148100, Phvul.010G156700, Phvul.010G160500, Phvul.010G160600, Phvul.010G160800, Phvul.011G004100, Phvul.011G008000, Phvul.011G008700, Phvul.011G014200, Phvul.011G026200, Phvul.011G038100,
Phvul.011G050100, Phvul.011G054400, Phvul.011G067400, Phvul.011G080400, Phvul.011G103100, Phvul.011G103900, Phvul.011G105900, Phvul.011G108100, Phvul.011G112100, Phvul.011G113000, Phvul.011G119200, Phvul.011G138100, Phvul.011G138200, Phvul.011G147100, Phvul.011G147200, Phvul.011G150200, Phvul.011G151200, Phvul.011G156500, Phvul.011G161200, Phvul.011G163900, Phvul.011G168400, Phvul.011G185200, Phvul.011G189000, Phvul.011G192000, Phvul.011G198800,
Phvul.011G207800, Phvul.011G211000, Phvul.L005700

Regulon: Phvul.002G196800 targets
